Carbohydrate-active enzymes of one genome, by CAZy family (JGI protein ids).
Glycoside Hydrolases (GH) in 246 proteins; GlycosylTransferases (GT) in 105 proteins; Polysaccharide Lyases (PL) in 19 proteins; Carbohydrate Esterases (CE) in 23 proteins; Auxiliary Activitys (AA) in 53 proteins; Carbohydrate-Binding Modules (CBM) in 48 proteins

GH1
  725901
  615981
  664558
GH2
  194221
  696773
  679395
  292963
  634849
  557403
  705105
GH3
  621557
  686724
  690585
  660737
  694443
  615819
  86259
  389
  687391
  544039
  750253
  617256
  743091
  638516
  188783
  487364
GH5
  357696
  26499
  503390
  329048
  111697
  168265
  662379
  699827
  742193
  687518
  93836
  281091
  322139
  36816
  615854
GH6
  262982
  696188
GH7
  621954
  681709
GH7+CBM1
  630980
GH10
  269442
  671849
  678840
GH11
  476528
  253758
  751510
GH12
  618830
  626528
  549184
  672654
  713633
GH13
  72705
  745052
  622909
  631623
GH13+GH133
  7372
GH15
  448915
GH15+CBM20
  679473
  652066
GH16
  614571
  620768
  459182
  259774
  724349
  700864
  641216
  614476
  299021
  673157
  128847
  638381
  625500
  50741
  336604
  466421
  329705
  617333
GH17
  260612
  618606
  653763
  116751
  644939
  427284
GH18
  104709
  360967
  271515
  217468
  628242
  667681
  662320
  679625
  203289
  661450
  689691
  683728
GH18+CBM18
  675725
GH20
  681330
  9683
GH23
  690668
GH24
  137609
GH25
  198375
GH27
  682506
  716048
GH27+CBMnc
  689459
GH28
  640909
  671208
  639909
  627673
GH29
  617776
  109053
GH30
  552161
GH31
  625843
  631930
  124010
  380768
  543496
  694459
  139903
  86291
  240366
GH32
  91946
  679468
  175491
  253754
GH33
  697275
GH35
  499312
  706992
GH36
  650749
  733529
  651686
GH37
  244655
  221700
GH38
  732294
  647182
GH39
  5099
GH43
  493488
  110654
  175486
  723873
  673321
  262008
GH43+CBM35
  657071
  312349
GH43+CBM42
  151295
GH43+CBM91
  639743
  632011
  727710
  500329
GH43+GH43
  614410
GH45
  614192
GH47
  249682
  619068
  654383
  357605
  682078
  625689
  228162
  489815
GH49
  751570
GH51
  223383
  378419
  628719
GH53
  308829
GH55
  647787
GH62
  9042
GH63
  682785
GH64
  455735
  680823
GH67
  655772
  677637
GH71
  634405
  380771
GH72
  364750
  618678
GH72+CBM43
  173360
GH75
  383452
  710412
GH76
  5432
  635714
  516253
  658961
  201733
  551518
GH78
  746227
  332136
  625154
  625736
GH81
  476698
  246500
GH84
  689008
GH88
  272938
  670185
GH92
  679333
GH93
  746951
GH94
  617080
GH95
  696713
GH105
  681451
  633912
  625524
GH114
  626990
  141469
GH115
  284028
  705223
  738601
  734377
GH125
  686504
  252953
GH128
  4496
  646005
GH131
  198915
GH132
  167443
  688353
GH135
  676628
GH141
  265422
GH146
  622184
GH152
  122239
GH154
  676192
  197799
  273256
GH162
  331903
GH172
  621830
GHnc
  693124
  672156
  634567
  616218
  694174
  629724
GT1
  127520
  672165
  457401
  298608
  682551
  619467
  721713
  686482
  626354
  663045
GT2
  149230
  524312
  693714
  29052
  666234
  673077
  637213
  662309
  549170
  660475
  650270
  381489
  650265
GT3
  332161
GT4
  627081
  397937
  633454
  649410
  669562
  479183
GT8
  665758
  647025
  434422
  638320
  666333
GT15
  705636
  635186
  626732
  346663
  682918
GT20
  629711
  692565
  626941
GT21
  626107
GT22
  27344
  653825
  59205
  132380
GT24
  662624
GT31
  628182
  227332
  623703
  24356
GT32
  681531
  613973
  415589
  78162
  743238
GT33
  624180
GT34
  648791
  621188
GT35
  155469
GT39
  618652
  624045
  655971
GT41
  619254
GT48
  662637
GT50
  701647
GT57
  659490
  627213
GT58
  257299
GT59
  662465
GT61
  681605
GT62
  718898
  367409
  662148
GT64
  499465
  651104
GT66
  644645
GT69
  678492
GT71
  667641
  680090
GT76
  489738
GT90
  664522
  417366
  557350
  164037
  619097
GTnc
  695078
  736556
  622555
  620612
  681469
  349117
  667664
  628351
  693390
  201561
  626781
  627810
  82404
  674528
  329727
  557342
  675146
PL1
  691600
  493485
  280275
  691392
  626027
  62697
PL1+CBM1
  622446
PL3
  697693
  740822
  105318
  639750
  669530
PL4
  336540
  125047
  54738
PL9
  693641
PL26
  741921
PL42
  735580
  232295
CE1
  524968
CE2
  328632
CE3
  657829
CE4
  705023
  622178
  312004
CE5
  707404
  397903
  292807
  674003
  670160
  694356
  328495
CE5+CBM1
  681523
CE8
  546309
CE9
  621378
CE12
  657317
  457398
CE16
  478951
CEnc
  631089
AA1
  657801
  683994
  655470
  684457
  683235
  110645
AA2
  151408
AA3
  139731
  501389
  686640
  699841
  675422
  681107
  624520
  247630
  127773
  660965
  697459
  618796
  649499
  548877
  634449
AA4
  697207
AA5
  615431
AA6
  541346
AA7
  681359
AA8
  736803
AA8+AA12
  623223
AA8+AA3+CBM1
  546426
AA9
  678839
  91337
  626663
  684501
  544235
  111552
  328464
  746686
  715371
  622188
  651404
AA9+CBM1
  737527
  656651
AA9+CBM18
  29553
AA11
  620243
  392097
  335500
AA12
  125348
AA13
  617106
AA13+CBM20
  116688
AA16
  491259
  598443
CBM1
  639088
  620908
CBM1+GH10
  753112
CBM18+CBM18+GH18
  618849
  663324
  691987
  217297
CBM18+CE4
  627250
CBM18+CE4+CBM18+CBM18
  665198
CBM18+GH16
  675660
CBM18+GH18
  695689
CBM21
  199013
CBM35+GH26
  707598
CBM38+GH32
  698296
CBM48
  626998
CBM48+GH13
  684076
CBM50
  486004
  679558
  316007
CBM50+CBM18+GH18
  748302
CBM50+CBM50
  273533
  521244
CBM50+CBM50+CBM50
  630406
CBM50+CBM50+CBM50+CBM50
  683213
CBM50+GH55
  275626
CBM87+CE18
  264410
CBMnc
  44587

Together, these records describe Acremonium sp. TS7 v1.0 (AcreTS7_1).